Bacterial secretion system - Treponema putidum
KEGG pathway tpk03070
Organism: Treponema putidum (Prokaryotes > Bacteria > Spirochaetota > Treponema)
The steps and any description are KEGG's general ones. This genome's genes are matched to them by orthology.
Class: Environmental Information Processing > Membrane transport

[Genes]
- JO40_07325: preprotein translocase subunit SecD [K03072]
- JO40_07320: preprotein translocase subunit SecF [K03074]
- JO40_00790: preprotein translocase subunit SecE [K03073]
- JO40_09105: preprotein translocase subunit SecG [K03075]
- JO40_02210: preprotein translocase subunit SecY [K03076]
- JO40_07330: preprotein translocase subunit YajC [K03210]
- JO40_13225: insertase [K03217]
- secA (JO40_11230): preprotein translocase subunit SecA [K03070; EC 7.4.2.8]
- JO40_12840: cell division protein FtsY [K03110]
- JO40_07690: signal recognition particle [K03106; EC 3.6.5.4]
